Methylglyoxal degradation in Pheucticus melanocephalus

Class: Secondary metabolite metabolism. Proteins placed by automatic annotation (unreviewed entries).

Sub-pathway: (R)-lactate from methylglyoxal
Step 1 of 2: lactoylglutathione lyase (EC 4.4.1.5). Genes: Glo1 (PHEMEL_R00524, A0A7K7CYT5)
  (R)-S-lactoylglutathione = methylglyoxal + glutathione [RHEA:19069]
